One subsystem of phaeogem Aureococcus anophagefferens, a genome-scale metabolic model of Aureococcus anophagefferens: 4 reactions and 11 genes.

- (S)-malate <=> fumarate + H2O in the cytosol. (S)-Malate hydro-lyase, encoded by (EGB09440) or (EGB10343) or (EGB02113) or (EGB12613 and EGB12476).
- an electron-transfer quinone + succinate <=> an electron-transfer quinol + fumarate in the cytosol. RXN-14971, encoded by (EGB06597) or (EGB06691).
- (S)-malate + NAD+ <=> oxaloacetate + NADH + H+ in the cytosol. (S)-malate:NAD+ oxidoreductase, encoded by (EGB04807) or (EGB05271) or (EGB05079).
- oxaloacetate + ATP <=> CO2 + phosphoenolpyruvate + ADP in the cytosol. ATP:oxaloacetate carboxy-lyase (transphosphorylating), encoded by EGB08151.

Subsystem: superpathway of glyoxylate cycle and fatty acid degradation